Innate Immune System

Organism: Dictyostelium discoideum
Source: Reactome R-DDI-168249; GO: innate immune response (GO:0045087)

Inferred computationally, by protein orthology, from the curated human pathway; names of forms and residue numbers follow that pathway's proteins.

Parent pathway: Immune System
Child pathways:
- Advanced glycosylation endproduct receptor signaling
- Fc epsilon receptor (FCERI) signaling
- Toll-like Receptor Cascades
- C-type lectin receptors (CLRs)
- ROS and RNS production in phagocytes
- Nucleotide-binding domain, leucine rich repeat containing receptor (NLR) signaling pathways
- Fcgamma receptor (FCGR) dependent phagocytosis
- Antimicrobial peptides
- Neutrophil degranulation
- Cytosolic sensors of pathogen-associated DNA
- DDX58/IFIH1-mediated induction of interferon-alpha/beta

Genes (sub-pathways included) (468): ADA2, DDB_G0267590, DDB_G0267742, DDB_G0267744, DDB_G0267752, DDB_G0267754, DDB_G0267974, DDB_G0268034, DDB_G0268444, DDB_G0268656, DDB_G0268686, DDB_G0268890, DDB_G0269344, DDB_G0270132, DDB_G0270134, DDB_G0270146, DDB_G0270454, DDB_G0271242, DDB_G0271350, DDB_G0271402, DDB_G0271516, DDB_G0272098, DDB_G0272340, DDB_G0272348, DDB_G0272454, DDB_G0272602, DDB_G0272742, DDB_G0272829, DDB_G0273095, DDB_G0273199, DDB_G0273419, DDB_G0273433, DDB_G0273435, DDB_G0273473, DDB_G0274141, DDB_G0274183, DDB_G0274237, DDB_G0274261, DDB_G0274339, DDB_G0274461, DDB_G0274833, DDB_G0274879, DDB_G0275243, DDB_G0275547, DDB_G0275917, DDB_G0276007, DDB_G0276227, DDB_G0276567, DDB_G0276661, DDB_G0277093, DDB_G0277243, DDB_G0277449, DDB_G0277615, DDB_G0277773, DDB_G0278133, DDB_G0278183, DDB_G0278295, DDB_G0278401, DDB_G0278535, DDB_G0278563, DDB_G0278635, DDB_G0278773, DDB_G0279059, DDB_G0279493, DDB_G0279513, DDB_G0279675, DDB_G0279745, DDB_G0279767, DDB_G0280423, DDB_G0280437, DDB_G0280557, DDB_G0280643, DDB_G0280855, DDB_G0281077, DDB_G0281325, DDB_G0281401, DDB_G0281675, DDB_G0282107, DDB_G0282109, DDB_G0282177, DDB_G0282179, DDB_G0282441, DDB_G0282517, DDB_G0282683, DDB_G0282859, DDB_G0282991, DDB_G0283229, DDB_G0283837, DDB_G0283893, DDB_G0284155, DDB_G0284251, DDB_G0284307, DDB_G0284367, DDB_G0284753, DDB_G0284755, DDB_G0284763, DDB_G0284793, DDB_G0284997, DDB_G0285063, DDB_G0285149, DDB_G0285261, DDB_G0285265, DDB_G0285449, DDB_G0285639, DDB_G0285709, DDB_G0285897, DDB_G0286055, DDB_G0286315, DDB_G0286465, DDB_G0286691, DDB_G0286699, DDB_G0287185, DDB_G0287559, DDB_G0287731, DDB_G0287833, DDB_G0288095, DDB_G0288097, DDB_G0288221, DDB_G0288563, DDB_G0288619, DDB_G0288717, DDB_G0288795, DDB_G0288895, DDB_G0289029, DDB_G0289033, DDB_G0289063, DDB_G0289195, DDB_G0289231, DDB_G0289563, DDB_G0289749, DDB_G0290073, DDB_G0290547, DDB_G0290593, DDB_G0290883, DDB_G0290931, DDB_G0290965, DDB_G0290971, DDB_G0291023, DDB_G0291332, DDB_G0291524, DDB_G0291810, DDB_G0291918, DDB_G0292160, DDB_G0292506, DDB_G0292586, DDB_G0292610, DDB_G0292880, DDB_G0293202, DDB_G0293626, DDB_G0293674, DDB_G0293678, DDB_G0293756, DDB_G0293786, DDB_G0293846, DDB_G0294571, DDB_G0294577, DDB_G0295683, DDB_G0295811, DDB_G0295845, Rab1C, abcA10, abcA11, abcA2, abcA3, abcA4, abcA5, abcA6, abcA7, abcA9, abiA, abpA, abpD, abpE-1, acly, act1, act10, act17, act18, act22, act23, act24, act25, act26, act27, act28, act3, act31, act33, agl, alad, alfA, amdA, ap2a1-1, apm1, arcA, arcB, arcC, arcD, arcE, arkA, arl8, armc8, arpA, arpB, arpC, arpH, atg7, atp6v1d, atp6v1g, brk1, calA, calB, cand1, cap, catA, cct2, cct8, cda, cdcD, cdk9-2, cf60, cfaD, cinC, coaA, comG, commd3, copb, cpiA, cpiB, cpiC, cplA, cpnA, cpnB-1, cpnC, cpnD, cpnE, cpnF, cprB, cprC, cprD, cprE, cprF, cprG, csnk2b, cspA, ctnC, ctsD, ctsZ, cypB, ddost, ddx3, ddx41, desA, dgat1, dhcA, dhx9, dlcA, dlcB, dlrA, dnajc13, dnajc3, docD, drkD, dst2, dstA, dstB, dstC, dstD, dync1li1, eef1a1, eef1a2, efbA, erkA, fba, fia, fip-2, gaa, gacC, gacEE, gacFF, gacGG, gacH, gacJ, gacJJ, gacP, gacQ, gapA, gghB, glb1, glkA, glpD, glpV, gmfA, gmsA, gnrA, gnrB, gnrC, gpi, gpmA, helF, hexb1, hspB, hspD, hspE-1, idhM, impdh, ku70, ku80, lipA, lkhA, lmpA, lmpB, lmpC, lvsD, lyC2, manA, mapbpip, mlcD, mre11, mrrA, mvpA, napA, naprt, ncstn, ndkC-1, ndkM, nedd8l1, nedd8l2, nek4, nhp6, nit2, noxA, noxB, noxC, nramp1, nxnA, nxnB, orfR1062, ost3, p2xA, p2xB, p2xC, p2xD, p2xE, pakA, pakB, pakC, pakD, pakE, pakF, pdkA, pgmA, pgmB, pho2a, pirA, pkbA, plc, pldA, pldB, pldC, pldY, pldZ, poxA, pppA, prdx4, prlA, psenA, psenB, psmA2, psmA5, psmB7, psmC2, psmC3, psmD1, psmD11, psmD12, psmD13, psmD14, psmD2, psmD3, psmD6, psmD7, psrA, ptpA1-1, ptpB, ptpC, pyk, pykA, qpct, rab14, rab18, rab24, rab4, rab5A, rab5B, rab6, rab7A, rab7B, rab8A, rab8B, rabJ, rabK1, rabK2, rabK3, rabL, rabM, rabN1, rabN2, rabP, rabX, rabZ, rac1A, rapA, rapB, rapC, rasB, rasC, rasD, rasG, rasS, rasU, rasV, rasW, rasX, rasY, rasZ, rcdBB, redB, rgaA, rps3a, rsmA, rsmB, scrA, sepA, slc44a2, spiA, srp14-1, sugt1, sybA, sybB, symA, tirA, trappc1-1, tubB, uba1, ubcB, ubqB, ubqD, ubqF, ubqG, ubqH, ubqI, ubqJ, ubqO, usp14, vatA, vatB, vatC, vatD-1, vatE, vatF, vatH, vatM, vatP, vilA, vilB, vilD, zfaA